Chloroalkane and chloroalkene degradation - Tenericutes bacterium MZ-XQ
KEGG pathway tbz00625
Organism: Tenericutes bacterium MZ-XQ (Prokaryotes > Bacteria > Mycoplasmatota > unclassified Tenericutes)
Projected from a reference pathway through KEGG orthologs, so not all of it need apply to this organism.
Class: Metabolism > Xenobiotics biodegradation and metabolism

Reactions:
  Chloroacetaldehyde => Chloroacetic acid. Chloroacetaldehyde + NAD+ + H2O <=> Chloroacetic acid + NADH + H+ (R05286, EC 1.2.1.3). Catalysed by aldehyde dehydrogenase (NAD+): BK011_10045.
  trans-3-Chloro-2-propene-1-ol => trans-3-Chloroallyl aldehyde. trans-3-Chloro-2-propene-1-ol + NAD+ <=> trans-3-Chloroallyl aldehyde + NADH + H+ (R05233, EC 1.1.1.1). Catalysed by acetaldehyde dehydrogenase / alcohol dehydrogenase: BK011_05395.
  trans-3-Chloroallyl aldehyde => trans-3-Chloroacrylic acid. trans-3-Chloroallyl aldehyde + H2O <=> trans-3-Chloroacrylic acid + 2 H+ (R05237, EC 1.2.1.3). Catalysed by aldehyde dehydrogenase (NAD+): BK011_10045.
  cis-3-Chloro-2-propene-1-ol => cis-3-Chloroallyl aldehyde. cis-3-Chloro-2-propene-1-ol + NAD+ <=> cis-3-Chloroallyl aldehyde + NADH + H+ (R05234, EC 1.1.1.1). Catalysed by acetaldehyde dehydrogenase / alcohol dehydrogenase: BK011_05395.
  cis-3-Chloroallyl aldehyde => cis-3-Chloroacrylic acid. cis-3-Chloroallyl aldehyde + H2O <=> cis-3-Chloroacrylic acid + 2 H+ (R05238, EC 1.2.1.3). Catalysed by aldehyde dehydrogenase (NAD+): BK011_10045.
